8-oxo-(d)GTP detoxification I

Organism: Saccharomyces cerevisiae S288C
Source: YeastCyc 27.5
This pathway was predicted computationally in this organism.

Steps:
1. GTP + 2 hydroxyl radical => 8-oxo-GTP + H2O (RXN-11409; spontaneous)
2. 8-oxo-GTP + H2O => H+ + 8-oxo-GMP + diphosphate (EC 3.6.1; RXN-11397)
   no enzyme is linked to this step in the database
3. dGTP + 2 hydroxyl radical => 8-oxo-dGTP + H2O (RXN-11410; spontaneous)
4. 8-oxo-dGTP + H2O => H+ + 8-oxo-dGMP + diphosphate (EC 3.6.1.55; RXN-11396)
   enzyme: 8-oxo-dGTP diphosphatase, encoded by PCD1 (YLR151C)

Genes (1): PCD1

Identifier: PWY-6502
Synonyms: oxidized GTP and dGTP detoxification I; oxidized guanosine triphosphate and deoxyguanosine triphosphate detoxification I; 8-oxo-7,8-dihydro-guanosine-triphosphate and 8-oxo-7,8-dihydro-deoxyguanosine-triphosphate I
Pathway class: 8-oxo-GTP and 8-oxo-dGTP Detoxification; Metabolic Clusters
Evidence: computational
